Organism: Demequina sediminis NBRC 112286, genome GCF_030296675.1 (Actinomycetota); 7 of 9 orthologous groups of one pathway present.

- FolE, GTP cyclohydrolase I (COG0302; EC 3.5.4.16): QUE44_RS08610 (WP_286214115.1, 188 aa)
  GTP + H2O = 7,8-dihydroneopterin 3'-triphosphate + formate + H(+)
- NIF3, GTP cyclohydrolase II (COG0327; EC 3.5.4.16): QUE44_RS02575 (WP_286215712.1, 270 aa)
  GTP + H2O = 7,8-dihydroneopterin 3'-triphosphate + formate + H(+)
- FolB, Dihydroneopterin aldolase (COG1539; EC 4.1.2.25): QUE44_RS08600 (WP_286214113.1, 343 aa)
  7,8-dihydroneopterin = 6-hydroxymethyl-7,8-dihydropterin + glycolaldehyde
- FolK, 7,8-dihydro-6-hydroxymethylpterin-pyrophosphokinase (COG0801; EC 2.7.6.3): QUE44_RS08600 (WP_286214113.1, 343 aa)
  6-hydroxymethyl-7,8-dihydropterin + ATP = (7,8-dihydropterin-6-yl)methyl diphosphate + AMP + H(+)
- FolP, Dihydropteroate synthase (COG0294; EC 2.5.1.15): QUE44_RS08605 (WP_286214114.1, 275 aa)
  (7,8-dihydropterin-6-yl)methyl diphosphate + 4-aminobenzoate = 7,8-dihydropteroate + diphosphate
- FolC, Folylpolyglutamate synthase/Dihydrofolate synthase (COG0285; EC 6.3.2.12;EC 6.3.2.17): QUE44_RS06115 (WP_286216464.1, 465 aa), QUE44_RS06130 (WP_286216467.1, 495 aa)
  7,8-dihydropteroate + L-glutamate + ATP = 7,8-dihydrofolate + ADP + phosphate + H(+); (6S)-5,6,7,8-tetrahydrofolyl-(gamma-L-Glu)(n) + L-glutamate + ATP = (6S)-5,6,7,8-tetrahydrofolyl-(gamma-L-Glu)(n+1) + ADP + phosphate + H(+)
- FolA, Dihydrofolate reductase (COG0262; EC 1.5.1.3): QUE44_RS01095 (WP_286215411.1, 321 aa), QUE44_RS02340 (WP_286215661.1, 190 aa), QUE44_RS05735 (WP_286216377.1, 168 aa), QUE44_RS09230 (WP_286214232.1, 185 aa)
  (6S)-5,6,7,8-tetrahydrofolate + NADP(+) = 7,8-dihydrofolate + NADPH + H(+)
Not found in this genome: FolE2 (COG1469), PhoA (COG1785)

Pathway or system: Folate biosynthesis.
